Acetoin degradation in Kyrpidia spormannii

Class: Ketone degradation. Proteins placed by automatic annotation (unreviewed entries).

Other members. Genes: CVV65_04370 (A0A2K8N6Q9)
